L-valine biosynthesis in Enterocloster lavalensis

Class: Amino-acid biosynthesis. Proteins placed by automatic annotation (unreviewed entries).

Sub-pathway: L-valine from pyruvate
Step 1 of 4: acetolactate synthase (EC 2.2.1.6). Genes: SAMN05216313_10642 (A0A1I0EBY1), SAMN05216313_10643 (A0A1I0EE50), SAMN05216313_12062 (A0A1I0IBE8), SAMN05216313_12583 (A0A1I0J3K4)
  2 pyruvate + H(+) = (2S)-2-acetolactate + CO2 [RHEA:25249]
Step 2 of 4: ketol-acid reductoisomerase (NADP(+)) (EC 1.1.1.86); ketol-acid reductoisomerase [NAD(P)(+)] (EC 1.1.1.383). Genes: ilvC (SAMN05216313_12584, A0A1I0J1K4)
  (2R)-2,3-dihydroxy-3-methylbutanoate + NADP(+) = (2S)-2-acetolactate + NADPH + H(+) [RHEA:22068]
  (2R,3R)-2,3-dihydroxy-3-methylpentanoate + NADP(+) = (S)-2-ethyl-2-hydroxy-3-oxobutanoate + NADPH + H(+) [RHEA:13493]
Step 3 of 4: dihydroxy-acid dehydratase (EC 4.2.1.9). Genes: ilvD (SAMN05216313_12061, A0A1I0IAZ3)
  (2R,3R)-2,3-dihydroxy-3-methylpentanoate = (S)-3-methyl-2-oxopentanoate + H2O [RHEA:27694]
  (2R)-2,3-dihydroxy-3-methylbutanoate = 3-methyl-2-oxobutanoate + H2O [RHEA:24809]
Step 4 of 4: branched-chain-amino-acid transaminase (EC 2.6.1.42). Genes: SAMN05216313_15210 (A0A1I0K7W3)
  L-leucine + 2-oxoglutarate = 4-methyl-2-oxopentanoate + L-glutamate [RHEA:18321]
  L-valine + 2-oxoglutarate = 3-methyl-2-oxobutanoate + L-glutamate [RHEA:24813]
  L-isoleucine + 2-oxoglutarate = (S)-3-methyl-2-oxopentanoate + L-glutamate [RHEA:24801]
